ecModel_batch_improved (Yeast-Species-GEMs, ec_Schizosaccharomyces_pombe_GEM): Amino sugar and nucleotide sugar metabolism
Organism: Schizosaccharomyces pombe
54 reactions and 20 genes.

reaction | equation | compartment | EC | gene rule | PMID
galactokinase (No1) | ATP + D-galactose + 4.9781e-06 prot_Q9HDU2 → ADP + alpha-D-galactose 1-phosphate + H+ | cytoplasm | - | GAL1_SCHPO | -
galactose-1-phosphate uridylyltransferase (No1) | alpha-D-galactose 1-phosphate + H+ + UTP + 2.8144e-07 prot_Q9HDU5 → diphosphate + UDP-D-galactose | cytoplasm | - | GAL7_SCHPO | -
UDPglucose 4-epimerase (reversible) (arm) | UDP-D-galactose → pmet_r_1070_REV | cytoplasm | - | UGE1_SCHPO or GAL10_SCHPO | -
UDPglucose 4-epimerase (reversible) (No1) | 9.5129e-07 prot_Q9Y7X5 + pmet_r_1070_REV → UDP-D-glucose | cytoplasm | - | UGE1_SCHPO | -
UDPglucose 4-epimerase (arm) | UDP-D-glucose → pmet_r_1070 | cytoplasm | - | UGE1_SCHPO or GAL10_SCHPO | -
UDPglucose 4-epimerase (No1) | pmet_r_1070 + 9.5129e-07 prot_Q9Y7X5 → UDP-D-galactose | cytoplasm | - | UGE1_SCHPO | -
UDPglucose--hexose-1-phosphate uridylyltransferase (reversible) (No1) | D-glucose 1-phosphate + UDP-D-galactose + 2.8144e-07 prot_Q9HDU5 → alpha-D-galactose 1-phosphate + UDP-D-glucose | cytoplasm | - | GAL7_SCHPO | -
UDPglucose--hexose-1-phosphate uridylyltransferase (No1) | alpha-D-galactose 1-phosphate + UDP-D-glucose + 2.8144e-07 prot_Q9HDU5 → D-glucose 1-phosphate + UDP-D-galactose | cytoplasm | - | GAL7_SCHPO | -
UTP-glucose-1-phosphate uridylyltransferase (arm) | D-glucose 1-phosphate + H+ + UTP → pmet_r_1084 | cytoplasm | - | UGPA1_SCHPO or UGPA2_SCHPO | -
UTP-glucose-1-phosphate uridylyltransferase (No1) | pmet_r_1084 + 6.9444e-06 prot_P78811 → diphosphate + UDP-D-glucose | cytoplasm | - | UGPA1_SCHPO | -
UTP-glucose-1-phosphate uridylyltransferase (reversible) (arm) | diphosphate + UDP-D-glucose → pmet_r_1084_REV | cytoplasm | - | UGPA1_SCHPO or UGPA2_SCHPO | -
UTP-glucose-1-phosphate uridylyltransferase (reversible) (No1) | 4.3745e-05 prot_P78811 + pmet_r_1084_REV → D-glucose 1-phosphate + H+ + UTP | cytoplasm | - | UGPA1_SCHPO | -
phosphoglucomutase (reversible) (No1) | D-glucose 1-phosphate + 0.00037538 prot_O74374 → D-glucose 6-phosphate | cytoplasm | - | PGM_SCHPO | -
glucose-6-phosphate isomerase (No1) | D-glucose 6-phosphate + 2.7778e-07 prot_P78917 → D-fructose 6-phosphate | cytoplasm | - | G6PI_SCHPO | -
glutamine-fructose-6-phosphate transaminase (No1) | D-fructose 6-phosphate + L-glutamine + 7.8247e-06 prot_Q09740 → alpha-D-glucosamine 6-phosphate + L-glutamate | cytoplasm | - | GFA1_SCHPO | -
N-acetylglucosamine-6-phosphate synthase (No1) | acetyl-CoA + alpha-D-glucosamine 6-phosphate + 7.3099e-06 prot_O13738 → CoA + H+ + N-acetyl-D-glucosamine 6-phosphate | cytoplasm | - | GNA1_SCHPO | -
phosphoacetylglucosamine mutase (arm) | N-acetyl-D-glucosamine 6-phosphate → pmet_r_0882 | cytoplasm | - | AGM2_SCHPO or AGM1_SCHPO | -
phosphoacetylglucosamine mutase (No1) | pmet_r_0882 + 9.4482e-05 prot_Q09770 → N-acetyl-alpha-D-glucosamine 1-phosphate | cytoplasm | - | AGM2_SCHPO | -
UDP-N-acetylglucosamine diphosphorylase (No1) | H+ + N-acetyl-alpha-D-glucosamine 1-phosphate + UTP + 7.8691e-05 prot_O94617 → diphosphate + UDP-N-acetyl-alpha-D-glucosamine | cytoplasm | - | UAP1_SCHPO | -
chitin synthase (No1) | UDP-N-acetyl-alpha-D-glucosamine + 6.8477e-07 prot_P30597 → chitin + H+ + UDP | cytoplasm | - | CHS1_SCHPO | -
UDP-N-acetylglucosamine diphosphorylase (reversible) (No1) | diphosphate + UDP-N-acetyl-alpha-D-glucosamine + 3.3069e-05 prot_O94617 → H+ + N-acetyl-alpha-D-glucosamine 1-phosphate + UTP | cytoplasm | - | UAP1_SCHPO | -
phosphoacetylglucosamine mutase (reversible) (arm) | N-acetyl-alpha-D-glucosamine 1-phosphate → pmet_r_0882_REV | cytoplasm | - | AGM2_SCHPO or AGM1_SCHPO | -
phosphoacetylglucosamine mutase (reversible) (No1) | 9.4482e-05 prot_Q09770 + pmet_r_0882_REV → N-acetyl-D-glucosamine 6-phosphate | cytoplasm | - | AGM2_SCHPO | -
N-acetylglucosamine-6-phosphate synthase (reversible) (No1) | CoA + H+ + N-acetyl-D-glucosamine 6-phosphate + 7.3099e-06 prot_O13738 → acetyl-CoA + alpha-D-glucosamine 6-phosphate | cytoplasm | - | GNA1_SCHPO | -
phosphoglucosamine mutase (reversible) (arm) | alpha-D-glucosamine 6-phosphate → pmet_r_0890_REV | cytoplasm | - | AGM2_SCHPO or AGM1_SCHPO | -
phosphoglucosamine mutase (reversible) (No1) | 9.4482e-05 prot_Q09770 + pmet_r_0890_REV → alpha-D-glucosamine 1-phosphate | cytoplasm | - | AGM2_SCHPO | -
phosphoglucosamine mutase (arm) | alpha-D-glucosamine 1-phosphate → pmet_r_0890 | cytoplasm | - | AGM2_SCHPO or AGM1_SCHPO | -
phosphoglucosamine mutase (No1) | 9.4482e-05 prot_Q09770 + pmet_r_0890 → alpha-D-glucosamine 6-phosphate | cytoplasm | - | AGM2_SCHPO | -
phosphoglucosamine mutase (No2) | 9.4482e-05 prot_Q09687 + pmet_r_0890 → alpha-D-glucosamine 6-phosphate | cytoplasm | - | AGM1_SCHPO | -
phosphoglucosamine mutase (reversible) (No2) | 9.4482e-05 prot_Q09687 + pmet_r_0890_REV → alpha-D-glucosamine 1-phosphate | cytoplasm | - | AGM1_SCHPO | -
phosphoacetylglucosamine mutase (reversible) (No2) | 9.4482e-05 prot_Q09687 + pmet_r_0882_REV → N-acetyl-D-glucosamine 6-phosphate | cytoplasm | - | AGM1_SCHPO | -
phosphoacetylglucosamine mutase (No2) | pmet_r_0882 + 9.4482e-05 prot_Q09687 → N-acetyl-alpha-D-glucosamine 1-phosphate | cytoplasm | - | AGM1_SCHPO | -
glucose-6-phosphate isomerase (reversible) (No1) | D-fructose 6-phosphate + 4.2735e-07 prot_P78917 → D-glucose 6-phosphate | cytoplasm | - | G6PI_SCHPO | -
phosphoglucomutase (No1) | D-glucose 6-phosphate + 0.00037538 prot_O74374 → D-glucose 1-phosphate | cytoplasm | - | PGM_SCHPO | -
mannose-6-phosphate isomerase (reversible) (No1) | D-fructose 6-phosphate + 1.9701e-06 prot_O43014 → D-mannose 6-phosphate | cytoplasm | - | MPI_SCHPO | -
mannose-6-phosphate isomerase (No1) | D-mannose 6-phosphate + 1.3889e-05 prot_O43014 → D-fructose 6-phosphate | cytoplasm | - | MPI_SCHPO | -
phosphomannomutase (reversible) (No1) | D-mannose 6-phosphate + 2.775e-05 prot_Q9UTJ2 → D-mannose 1-phosphate | cytoplasm | - | PMM_SCHPO | -
mannose-1-phosphate guanylyltransferase (No1) | D-mannose 1-phosphate + GTP + H+ + 1.418e-06 prot_O74484 → diphosphate + GDP-alpha-D-mannose | cytoplasm | - | MPG1_SCHPO | -
phosphomannomutase (No1) | D-mannose 1-phosphate + 6.3131e-05 prot_Q9UTJ2 → D-mannose 6-phosphate | cytoplasm | - | PMM_SCHPO | -
UTP-glucose-1-phosphate uridylyltransferase (reversible) (No2) | 4.3745e-05 prot_O59819 + pmet_r_1084_REV → D-glucose 1-phosphate + H+ + UTP | cytoplasm | - | UGPA2_SCHPO | -
UTP-glucose-1-phosphate uridylyltransferase (No2) | pmet_r_1084 + 6.9444e-06 prot_O59819 → diphosphate + UDP-D-glucose | cytoplasm | - | UGPA2_SCHPO | -
UDPglucose 4-epimerase (No2) | pmet_r_1070 + 1.0684e-07 prot_Q9HDU3 → UDP-D-galactose | cytoplasm | - | GAL10_SCHPO | -
UDPglucose 4-epimerase (reversible) (No2) | 1.0684e-07 prot_Q9HDU3 + pmet_r_1070_REV → UDP-D-glucose | cytoplasm | - | GAL10_SCHPO | -
hexokinase (D-fructose:ATP) (No1) | ATP + D-fructose + 4.4587e-06 prot_Q09756 → ADP + D-fructose 6-phosphate + H+ | cytoplasm | - | HXK1_SCHPO | -
hexokinase (D-glucose:ATP) (arm) | ATP + D-glucose → pmet_r_0534 | cytoplasm | - | HXK2_SCHPO or HXK1_SCHPO | -
hexokinase (D-glucose:ATP) (No1) | pmet_r_0534 + 0.00016633 prot_P50521 → ADP + D-glucose 6-phosphate + H+ | cytoplasm | - | HXK2_SCHPO | -
hexokinase (D-glucose:ATP) (No2) | 0.00016633 prot_Q09756 + pmet_r_0534 → ADP + D-glucose 6-phosphate + H+ | cytoplasm | - | HXK1_SCHPO | -
hexokinase (D-mannose:ATP) (No1) | ATP + D-mannose + 4.4587e-06 prot_Q09756 → ADP + D-mannose 6-phosphate + H+ | cytoplasm | - | HXK1_SCHPO | -
phosphopentomutase (arm) | alpha-D-ribose 1-phosphate(2-) → pmet_r_0907 | cytoplasm | - | PGM_SCHPO or PGM3_SCHPO | -
phosphopentomutase (No1) | 0.00037538 prot_O74374 + pmet_r_0907 → ribose-5-phosphate | cytoplasm | - | PGM_SCHPO | -
phosphopentomutase (reversible) (arm) | ribose-5-phosphate → pmet_r_0907_REV | cytoplasm | - | PGM_SCHPO or PGM3_SCHPO | -
phosphopentomutase (reversible) (No1) | 0.00037538 prot_O74374 + pmet_r_0907_REV → alpha-D-ribose 1-phosphate(2-) | cytoplasm | - | PGM_SCHPO | -
phosphopentomutase (reversible) (No2) | 1.6057e-06 prot_O74478 + pmet_r_0907_REV → alpha-D-ribose 1-phosphate(2-) | cytoplasm | - | PGM3_SCHPO | -
phosphopentomutase (No2) | pmet_r_0907 + 1.6057e-06 prot_O74478 → ribose-5-phosphate | cytoplasm | - | PGM3_SCHPO | -